EMBL GEMs Clostridium gasigenes DSM 12272: Amino Acid Metabolism
Organism: Clostridium gasigenes DSM 12272
4 reactions and 6 genes.
The model file names no subsystems; reactions are grouped by the subsystem or pathway that their identifiers have in BiGG, VMH, KEGG or MetaCyc, so a group may be only a fragment of its pathway.

reaction | equation | compartment | EC | gene rule | PMID
L-alanine dehydrogenase | L-Alanine + H2O + NAD+ => H+ + NADH + Ammonium + Pyruvate | cytosol | 1.4.1.1 | WP_089964611.1 | -
LL-diaminopimelate aminotransferase | LL-2,6-Diaminoheptanedioate + 2-Oxoglutarate => L-Glutamate + H+ + H2O + 2,3,4,5-Tetrahydrodipicolinate | cytosol | 2.6.1.83 | WP_089968186.1 | -
Ornithine transacetylase | N2-Acetyl-L-ornithine + L-Glutamate <=> N-Acetyl-L-glutamate + Ornithine | cytosol | 2.3.1.35 | J1C67_RS02585 or WP_089970374.1 | -
Pyridoxal-5-phosphate synthase | Glyceraldehyde 3-phosphate + L-Glutamine + Alpha-D-Ribose 5-phosphate => L-Glutamate + H+ + 3 H2O + Phosphate + Pyridoxal 5'-phosphate | cytosol | - | WP_089973789.1 and WP_089973791.1 | -